Organism: Beta vulgaris
Source: MapMan bin assignment (PLAZA 5.0)

Component CstF77/Rna14 (1):
EL10Ac5g11622

Component CstF64/Rna15 (1):
EL10Ac1g01744

Component CstF50 (1):
EL10Ac5g11165

Component ESP1 (1):
EL10Ac5g11063

MapMan bin: RNA processing > RNA 3'-end processing > mRNA polyadenylation > Cleavage Stimulatory Factor (CstF) complex
Identifier: 16.3.1.3
Parent bin: RNA processing > RNA 3'-end processing > mRNA polyadenylation
Child terms with annotated genes: RNA processing > RNA 3'-end processing > mRNA polyadenylation > Cleavage Stimulatory Factor (CstF) complex > component CstF77/Rna14 (1); RNA processing > RNA 3'-end processing > mRNA polyadenylation > Cleavage Stimulatory Factor (CstF) complex > component CstF64/Rna15 (1); RNA processing > RNA 3'-end processing > mRNA polyadenylation > Cleavage Stimulatory Factor (CstF) complex > component CstF50 (1); RNA processing > RNA 3'-end processing > mRNA polyadenylation > Cleavage Stimulatory Factor (CstF) complex > component ESP1 (1)
